One subsystem of 16bestgem Heterosigma akashiwo, a genome-scale metabolic model of Heterosigma akashiwo: 3 reactions and 4 genes.

reaction | equation | compartment | EC | gene rule | PMID
2.4.1.101-RXN | UDP-N-acetyl-α-D-glucosamine + Man5(GlcNAc)2-[protein] (isomer 5A1,2) → H+ + Man5(GlcNAc)3-[protein] + UDP | cytosol | - | (H_akashiwo_Contig2_235_1) or (H_akashiwo_Contig2_237_1) | -
GnTIV | UDP-N-acetyl-α-D-glucosamine + Man3(GlcNAc)4-[protein] → a {β-D-GlcNAc-(1→2)-[β-D-GlcNAc-(1→4)]-α-D-Man-(1→3)-[β-D-GlcNAc-(1→2)-α-D-Man-(1→6)]-β-D-Man-(1→4)-β-D-GlcNAc-(1→4)-β-D-GlcNAc}-N-Asn-[protein] + UDP + H+ | cytosol | - | H_akashiwo_Contig426_22_1 | -
RXN-19001 | 4 UDP-α-D-galactose + a {β-D-GlcNAc-(1→2)-[β-D-GlcNAc-(1→4)]-α-D-Man-(1→3)-[β-D-GlcNAc-(1→2)-[β-D-GlcNAc-(1→6)]-α-D-Man-(1→6)]-β-D-Man-(1→4)-β-D-GlcNAc-(1→4)-β-D-GlcNAc}-N-Asn-[protein] → a {β-D-Gal-(1→4)-β-D-GlcNAc-(1→2)-[β-D-Gal-(1→4)-β-D-GlcNAc-(1→4)]-α-D-Man-(1→3)-[β-D-Gal-(1→4)-β-D-GlcNAc-(1→2)-[β-D-Gal-(1→4)-β-D-GlcNAc-(1→6)]-α-D-Man-(1→6)]-β-D-Man-(1→4)-β-D-GlcNAc-(1→4)-β-D-GlcNAc}-N-Asn-[protein] + 4 UDP + 4 H+ | cytosol | - | H_akashiwo_Contig1589_1_1 | -

Genes: H_akashiwo_Contig2_235_1, H_akashiwo_Contig2_237_1, H_akashiwo_Contig426_22_1, H_akashiwo_Contig1589_1_1

Subsystem: complex N-linked glycan biosynthesis (vertebrates)